Fatty acid biosynthesis - Mycolicibacter sinensis
KEGG pathway mjd00061
Organism: Mycolicibacter sinensis (Prokaryotes > Bacteria > Actinomycetota > Mycolicibacter)
The steps and any description are KEGG's general ones. This genome's genes are matched to them by orthology.
Class: Metabolism > Lipid metabolism

Fatty acid biosynthesis, elongation (module M00083, complete in this genome):
Step 1: Acetyl-[acyl-carrier protein] + Malonyl-[acyl-carrier protein] => Acetoacetyl-[acp]. Acetyl-[acyl-carrier protein] + Malonyl-[acyl-carrier protein] <=> Acetoacetyl-[acp] + CO2 + Acyl-carrier protein (R04355, EC 2.3.1.-). Catalysed by fatty acid synthase, bacteria type: fas (JDM601_1383).
Step 2: Acetoacetyl-[acp] <=> (3R)-3-Hydroxybutanoyl-[acyl-carrier protein]. (3R)-3-Hydroxybutanoyl-[acyl-carrier protein] + NADP+ <=> Acetoacetyl-[acp] + NADPH + H+ (R04533, EC 1.1.1.100, 2.3.1.-). Catalysed by 3-oxoacyl-[acyl-carrier protein] reductase: fabG (JDM601_0225), JDM601_3393, fabG (JDM601_3410), JDM601_3595, JDM601_3715, JDM601_3768, JDM601_4239; fatty acid synthase, bacteria type: fas.
Step 3: (3R)-3-Hydroxybutanoyl-[acyl-carrier protein] <=> But-2-enoyl-[acyl-carrier protein]. (3R)-3-Hydroxybutanoyl-[acyl-carrier protein] <=> But-2-enoyl-[acyl-carrier protein] + H2O (R04428, EC 2.3.1.-). Catalysed by fatty acid synthase, bacteria type: fas.
Step 4: But-2-enoyl-[acyl-carrier protein] <=> Butyryl-[acp]. Butyryl-[acp] + NAD+ <=> But-2-enoyl-[acyl-carrier protein] + NADH + H+ (R04429, EC 2.3.1.-). Catalysed by fatty acid synthase, bacteria type: fas.
Step 5: Butyryl-[acp] + Malonyl-[acyl-carrier protein] => 3-Oxohexanoyl-[acp]. Butyryl-[acp] + Malonyl-[acyl-carrier protein] <=> 3-Oxohexanoyl-[acp] + CO2 + Acyl-carrier protein (R04952, EC 2.3.1.-). Catalysed by fatty acid synthase, bacteria type: fas.
Step 6: 3-Oxohexanoyl-[acp] <=> (3R)-3-Hydroxyhexanoyl-[acyl-carrier protein]. (3R)-3-Hydroxyhexanoyl-[acyl-carrier protein] + NADP+ <=> 3-Oxohexanoyl-[acp] + NADPH + H+ (R04953, EC 1.1.1.100, 2.3.1.-). Catalysed by 3-oxoacyl-[acyl-carrier protein] reductase: fabG, JDM601_3393, JDM601_3595, JDM601_3715, JDM601_3768, JDM601_4239; fatty acid synthase, bacteria type: fas.
Step 7: (3R)-3-Hydroxyhexanoyl-[acyl-carrier protein] <=> trans-Hex-2-enoyl-[acp]. (3R)-3-Hydroxyhexanoyl-[acyl-carrier protein] <=> trans-Hex-2-enoyl-[acp] + H2O (R04954, EC 2.3.1.-). Catalysed by fatty acid synthase, bacteria type: fas.
Step 8: trans-Hex-2-enoyl-[acp] <=> Hexanoyl-[acp]. Hexanoyl-[acp] + NAD+ <=> trans-Hex-2-enoyl-[acp] + NADH + H+ (R04955, EC 2.3.1.-). Catalysed by fatty acid synthase, bacteria type: fas.
Step 9: Hexanoyl-[acp] + Malonyl-[acyl-carrier protein] => 3-Oxooctanoyl-[acp]. Hexanoyl-[acp] + Malonyl-[acyl-carrier protein] <=> 3-Oxooctanoyl-[acp] + CO2 + Acyl-carrier protein (R04957, EC 2.3.1.-). Catalysed by fatty acid synthase, bacteria type: fas.
Step 10: 3-Oxooctanoyl-[acp] <=> (3R)-3-Hydroxyoctanoyl-[acyl-carrier protein]. (3R)-3-Hydroxyoctanoyl-[acyl-carrier protein] + NADP+ <=> 3-Oxooctanoyl-[acp] + NADPH + H+ (R04536, EC 1.1.1.100, 2.3.1.-). Catalysed by 3-oxoacyl-[acyl-carrier protein] reductase: fabG, JDM601_3393, JDM601_3595, JDM601_3715, JDM601_3768, JDM601_4239; fatty acid synthase, bacteria type: fas.
Step 11: (3R)-3-Hydroxyoctanoyl-[acyl-carrier protein] <=> trans-Oct-2-enoyl-[acp]. (3R)-3-Hydroxyoctanoyl-[acyl-carrier protein] <=> trans-Oct-2-enoyl-[acp] + H2O (R04537, EC 2.3.1.-). Catalysed by fatty acid synthase, bacteria type: fas.
Step 12: trans-Oct-2-enoyl-[acp] <=> Octanoyl-[acp]. Octanoyl-[acp] + NAD+ <=> trans-Oct-2-enoyl-[acp] + NADH + H+ (R04958, EC 2.3.1.-). Catalysed by fatty acid synthase, bacteria type: fas.
Step 13: Octanoyl-[acp] + Malonyl-[acyl-carrier protein] => 3-Oxodecanoyl-[acp]. Octanoyl-[acp] + Malonyl-[acyl-carrier protein] <=> 3-Oxodecanoyl-[acp] + CO2 + Acyl-carrier protein (R04960, EC 2.3.1.-). Catalysed by fatty acid synthase, bacteria type: fas.
Step 14: 3-Oxodecanoyl-[acp] <=> (3R)-3-Hydroxydecanoyl-[acyl-carrier protein]. (3R)-3-Hydroxydecanoyl-[acyl-carrier protein] + NADP+ <=> 3-Oxodecanoyl-[acp] + NADPH (R04534, EC 1.1.1.100, 2.3.1.-). Catalysed by 3-oxoacyl-[acyl-carrier protein] reductase: fabG, JDM601_3393, JDM601_3595, JDM601_3715, JDM601_3768, JDM601_4239; fatty acid synthase, bacteria type: fas.
Step 15: (3R)-3-Hydroxydecanoyl-[acyl-carrier protein] <=> trans-Dec-2-enoyl-[acp]. (3R)-3-Hydroxydecanoyl-[acyl-carrier protein] <=> trans-Dec-2-enoyl-[acp] + H2O (R04535, EC 2.3.1.-). Catalysed by fatty acid synthase, bacteria type: fas.
Step 16: trans-Dec-2-enoyl-[acp] <=> Decanoyl-[acp]. Decanoyl-[acp] + NAD+ <=> trans-Dec-2-enoyl-[acp] + NADH + H+ (R04961, EC 2.3.1.-). Catalysed by fatty acid synthase, bacteria type: fas.
Step 17: Decanoyl-[acp] + Malonyl-[acyl-carrier protein] => 3-Oxododecanoyl-[acp]. Decanoyl-[acp] + Malonyl-[acyl-carrier protein] <=> 3-Oxododecanoyl-[acp] + CO2 + Acyl-carrier protein (R04963, EC 2.3.1.-). Catalysed by fatty acid synthase, bacteria type: fas.
Step 18: 3-Oxododecanoyl-[acp] <=> (3R)-3-Hydroxydodecanoyl-[acyl-carrier protein]. (3R)-3-Hydroxydodecanoyl-[acyl-carrier protein] + NADP+ <=> 3-Oxododecanoyl-[acp] + NADPH + H+ (R04964, EC 1.1.1.100, 2.3.1.-). Catalysed by 3-oxoacyl-[acyl-carrier protein] reductase: fabG, JDM601_3393, JDM601_3595, JDM601_3715, JDM601_3768, JDM601_4239; fatty acid synthase, bacteria type: fas.
Step 19: (3R)-3-Hydroxydodecanoyl-[acyl-carrier protein] <=> trans-Dodec-2-enoyl-[acp]. (3R)-3-Hydroxydodecanoyl-[acyl-carrier protein] <=> trans-Dodec-2-enoyl-[acp] + H2O (R04965, EC 2.3.1.-). Catalysed by fatty acid synthase, bacteria type: fas.
Step 20: trans-Dodec-2-enoyl-[acp] <=> Dodecanoyl-[acyl-carrier protein]. Dodecanoyl-[acyl-carrier protein] + NAD+ <=> trans-Dodec-2-enoyl-[acp] + NADH + H+ (R04724, EC 2.3.1.-). Catalysed by fatty acid synthase, bacteria type: fas.
Step 21: Dodecanoyl-[acyl-carrier protein] + Malonyl-[acyl-carrier protein] => 3-Oxotetradecanoyl-[acp]. Dodecanoyl-[acyl-carrier protein] + Malonyl-[acyl-carrier protein] <=> 3-Oxotetradecanoyl-[acp] + CO2 + Acyl-carrier protein (R04726, EC 2.3.1.-). Catalysed by fatty acid synthase, bacteria type: fas.
Step 22: 3-Oxotetradecanoyl-[acp] <=> (3R)-3-Hydroxytetradecanoyl-[acyl-carrier protein]. (3R)-3-Hydroxytetradecanoyl-[acyl-carrier protein] + NADP+ <=> 3-Oxotetradecanoyl-[acp] + NADPH + H+ (R04566, EC 1.1.1.100, 2.3.1.-). Catalysed by 3-oxoacyl-[acyl-carrier protein] reductase: fabG, JDM601_3393, JDM601_3595, JDM601_3715, JDM601_3768, JDM601_4239; fatty acid synthase, bacteria type: fas.
Step 23: (3R)-3-Hydroxytetradecanoyl-[acyl-carrier protein] <=> trans-Tetradec-2-enoyl-[acp]. (3R)-3-Hydroxytetradecanoyl-[acyl-carrier protein] <=> trans-Tetradec-2-enoyl-[acp] + H2O (R04568, EC 2.3.1.-). Catalysed by fatty acid synthase, bacteria type: fas.
Step 24: trans-Tetradec-2-enoyl-[acp] <=> Tetradecanoyl-[acp]. Tetradecanoyl-[acp] + NAD+ <=> trans-Tetradec-2-enoyl-[acp] + NADH + H+ (R04966, EC 2.3.1.-). Catalysed by fatty acid synthase, bacteria type: fas.
Step 25: Tetradecanoyl-[acp] + Malonyl-[acyl-carrier protein] => 3-Oxohexadecanoyl-[acp]. Tetradecanoyl-[acp] + Malonyl-[acyl-carrier protein] <=> 3-Oxohexadecanoyl-[acp] + CO2 + Acyl-carrier protein (R04968, EC 2.3.1.-). Catalysed by fatty acid synthase, bacteria type: fas.
Step 26: 3-Oxohexadecanoyl-[acp] <=> (3R)-3-Hydroxypalmitoyl-[acyl-carrier protein]. (3R)-3-Hydroxypalmitoyl-[acyl-carrier protein] + NADP+ <=> 3-Oxohexadecanoyl-[acp] + NADPH + H+ (R04543, EC 1.1.1.100, 2.3.1.-). Catalysed by 3-oxoacyl-[acyl-carrier protein] reductase: fabG, JDM601_3393, JDM601_3595, JDM601_3715, JDM601_3768, JDM601_4239; fatty acid synthase, bacteria type: fas.
Step 27: (3R)-3-Hydroxypalmitoyl-[acyl-carrier protein] <=> trans-Hexadec-2-enoyl-[acp]. (3R)-3-Hydroxypalmitoyl-[acyl-carrier protein] <=> trans-Hexadec-2-enoyl-[acp] + H2O (R04544, EC 2.3.1.-). Catalysed by fatty acid synthase, bacteria type: fas.
Step 28: trans-Hexadec-2-enoyl-[acp] <=> Hexadecanoyl-[acp]. Hexadecanoyl-[acp] + NAD+ <=> trans-Hexadec-2-enoyl-[acp] + NADH + H+ (R04969, EC 2.3.1.-). Catalysed by fatty acid synthase, bacteria type: fas.

Fatty acid biosynthesis, initiation (module M00082, complete in this genome):
Step 1: Acetyl-CoA <=> Malonyl-CoA. ATP + Acetyl-CoA + HCO3- <=> ADP + Orthophosphate + Malonyl-CoA (R00742, EC 6.4.1.2). Catalysed by acetyl-CoA carboxylase biotin carboxyl carrier protein: JDM601_2934; acetyl-CoA/propionyl-CoA/long-chain acyl-CoA carboxylase, biotin carboxylase, biotin carboxyl carrier protein: accA3 (JDM601_3045); acetyl-CoA/propionyl-CoA carboxylase carboxyl transferase subunit: accD6 (JDM601_1648).
Step 2: Malonyl-CoA => Malonyl-[acyl-carrier protein]. Malonyl-CoA + Acyl-carrier protein <=> CoA + Malonyl-[acyl-carrier protein] (R01626, EC 2.3.1.39, 2.3.1.-). Catalysed by [acyl-carrier-protein] S-malonyltransferase: fabD (JDM601_1652); fatty acid synthase, bacteria type: fas.
Step 3: From the substrate of step 1: Acetyl-CoA => Acetyl-[acyl-carrier protein]. Acetyl-CoA + Acyl-carrier protein <=> CoA + Acetyl-[acyl-carrier protein] (R01624, EC 2.3.1.-). Catalysed by fatty acid synthase, bacteria type: fas.
Step 4: Acetyl-[acyl-carrier protein] + Malonyl-[acyl-carrier protein] => Acetoacetyl-[acp]. Reaction R04355 (fas), as in step 1 of module M00083.

Further reactions:
- Hexadecanoic acid => Palmitoyl-CoA. ATP + Hexadecanoic acid + CoA <=> AMP + Palmitoyl-CoA + Diphosphate (R01280, EC 6.2.1.3). Catalysed by long-chain-fatty-acid---CoA ligase: fadD15 (JDM601_1716), JDM601_3414, JDM601_3517, fadD4 (JDM601_3658), JDM601_3751, fadD4 (JDM601_3784), JDM601_3839.
- 3-Oxoacyl-[acyl-carrier protein] <=> (3R)-3-Hydroxyacyl-[acyl-carrier protein]. (3R)-3-Hydroxyacyl-[acyl-carrier protein] + NADP+ <=> 3-Oxoacyl-[acyl-carrier protein] + NADPH + H+ (R02767, EC 1.1.1.100). Catalysed by 3-oxoacyl-[acyl-carrier protein] reductase: fabG, JDM601_3393, JDM601_3595, JDM601_3715, JDM601_3768, JDM601_4239.
- Hexadecanoyl-[acp] + Malonyl-[acyl-carrier protein] => 3-Oxostearoyl-[acp]. Hexadecanoyl-[acp] + Malonyl-[acyl-carrier protein] <=> 3-Oxostearoyl-[acp] + Acyl-carrier protein + CO2 (R07762, EC 2.3.1.-). Catalysed by fatty acid synthase, bacteria type: fas.
- 3-Oxostearoyl-[acp] <=> (3R)-3-Hydroxyoctadecanoyl-[acyl-carrier protein]. 3-Oxostearoyl-[acp] + NADPH + H+ <=> (3R)-3-Hydroxyoctadecanoyl-[acyl-carrier protein] + NADP+ (R07763, EC 1.1.1.100, 2.3.1.-). Catalysed by 3-oxoacyl-[acyl-carrier protein] reductase: fabG, JDM601_3393, JDM601_3595, JDM601_3715, JDM601_3768, JDM601_4239; fatty acid synthase, bacteria type: fas.
- (3R)-3-Hydroxyoctadecanoyl-[acyl-carrier protein] <=> (2E)-Octadecenoyl-[acp]. (3R)-3-Hydroxyoctadecanoyl-[acyl-carrier protein] <=> (2E)-Octadecenoyl-[acp] + H2O (R07764, EC 2.3.1.-). Catalysed by fatty acid synthase, bacteria type: fas.
- (2E)-Octadecenoyl-[acp] <=> Octadecanoyl-[acyl-carrier protein]. (2E)-Octadecenoyl-[acp] + NADH + H+ <=> Octadecanoyl-[acyl-carrier protein] + NAD+ (R07765, EC 2.3.1.-). Catalysed by fatty acid synthase, bacteria type: fas.
- Octadecanoyl-[acyl-carrier protein] => Oleoyl-[acyl-carrier protein]. Octadecanoyl-[acyl-carrier protein] + 2 Reduced ferredoxin + Oxygen + 2 H+ <=> Oleoyl-[acyl-carrier protein] + 2 Oxidized ferredoxin + 2 H2O (R03370, EC 1.14.19.2). Catalysed by acyl-[acyl-carrier protein] desaturase: desA1_1 (JDM601_0873), desA1 (JDM601_3526); acyl-[acyl-carrier protein] desaturase: desA2 (JDM601_1040).
- Hexadecanoyl-[acp] => Hexadecenoyl-[acyl-carrier protein]. Hexadecanoyl-[acp] + 2 Reduced ferredoxin + Oxygen + 2 H+ <=> Hexadecenoyl-[acyl-carrier protein] + 2 Oxidized ferredoxin + 2 H2O (R08161, EC 1.14.19.2). Catalysed by acyl-[acyl-carrier protein] desaturase: desA1_1, desA1; acyl-[acyl-carrier protein] desaturase: desA2.
- Hexadecanoyl-[acp] => Palmitoyl-CoA. Hexadecanoyl-[acp] + CoA <=> Palmitoyl-CoA + Acyl-carrier protein (R10700, EC 2.3.1.-). Catalysed by fatty acid synthase, bacteria type: fas.
- Long-chain fatty acid => Long-chain acyl-CoA. ATP + Long-chain fatty acid + CoA <=> AMP + Diphosphate + Long-chain acyl-CoA (R00390, EC 6.2.1.3). Catalysed by long-chain-fatty-acid---CoA ligase: fadD15, JDM601_3414, JDM601_3517, fadD4, JDM601_3751, JDM601_3839.
- Malonyl-CoA + Acetyl-CoA => Long-chain acyl-CoA. Acetyl-CoA + n Malonyl-CoA + n NADPH + n NADH + 2n H+ <=> Long-chain acyl-CoA + n CoA + n CO2 + n NADP+ + n NAD+ + n H2O (R12328, EC 2.3.1.-). Catalysed by fatty acid synthase, bacteria type: fas.

Compounds on the reference map, across all species:
Acetyl-CoA; Malonyl-CoA; Palmitoyl-CoA; Acyl-[acyl-carrier protein]; Acyl-carrier protein; Hexadecanoic acid; Malonate; Long-chain fatty acid; 3-Oxoacyl-[acyl-carrier protein]; trans-2,3-Dehydroacyl-[acyl-carrier protein]; (9Z)-Octadecenoic acid; Oleoyl-[acyl-carrier protein]; Malonyl-[acyl-carrier protein]; (3R)-3-Hydroxyacyl-[acyl-carrier protein]; Octadecanoic acid; Decanoic acid; Dodecanoic acid; Long-chain acyl-CoA; Acetyl-[acyl-carrier protein]; Octadecanoyl-[acyl-carrier protein]; cis-Dec-3-enoyl-[acp]; But-2-enoyl-[acyl-carrier protein]; (3R)-3-Hydroxybutanoyl-[acyl-carrier protein]; (3R)-3-Hydroxydecanoyl-[acyl-carrier protein]; (3R)-3-Hydroxyoctanoyl-[acyl-carrier protein]; (3R)-3-Hydroxypalmitoyl-[acyl-carrier protein]; (3R)-3-Hydroxytetradecanoyl-[acyl-carrier protein]; Dodecanoyl-[acyl-carrier protein]; Acetoacetyl-[acp]; Butyryl-[acp]; 3-Oxohexanoyl-[acp]; (3R)-3-Hydroxyhexanoyl-[acyl-carrier protein]; trans-Hex-2-enoyl-[acp]; Hexanoyl-[acp]; 3-Oxooctanoyl-[acp]; trans-Oct-2-enoyl-[acp]; Octanoyl-[acp]; 3-Oxodecanoyl-[acp]; trans-Dec-2-enoyl-[acp]; Decanoyl-[acp]; 3-Oxododecanoyl-[acp]; (3R)-3-Hydroxydodecanoyl-[acyl-carrier protein]; trans-Dodec-2-enoyl-[acp]; 3-Oxotetradecanoyl-[acp]; trans-Tetradec-2-enoyl-[acp]; Tetradecanoyl-[acp]; 3-Oxohexadecanoyl-[acp]; trans-Hexadec-2-enoyl-[acp]; Hexadecanoyl-[acp]; Octanoic acid; Tetradecanoic acid; (9Z)-Hexadecenoic acid; 3-Oxostearoyl-[acp]; (3R)-3-Hydroxyoctadecanoyl-[acyl-carrier protein]; (2E)-Octadecenoyl-[acp]; Hexadecenoyl-[acyl-carrier protein]; Long-chain acyl-[acyl-carrier protein]; n-7 Unsaturated acyl-[acyl-carrier protein]

Modules complete in this genome:
- beta-Oxidation, acyl-CoA synthesis (M00086)
- Fatty acid biosynthesis, initiation (M00082)
- Fatty acid biosynthesis, elongation (M00083)

Related pathways:
- Citrate cycle (TCA cycle); Fatty acid degradation; Mycolic acid biosynthesis; beta-Alanine metabolism; Glycerolipid metabolism; Glycerophospholipid metabolism; Pyruvate metabolism; Lipoic acid metabolism
